474440 targets
Arabidopsis lyrata, PlantRegMap

Method: promoter motif matches that lie in conserved elements or pass the FunTFBS conservation filter

Targets with a functional binding site (FunTFBS) (679):
931392, 931493, 470271, 488404, 495041, 902576, 331733, 926472, 945018, 933782, 320017, 946470, 480560, 316118, 474658, 921070, 946420, 943760, 941029, 349604, 927204, 496679, 472233, 907221, 895385,
482876, 920318, 495215, 490803, 951606, 353102, 937677, 941404, 927816, 485399, 483602, 490127, 921531, 332733, 930439, 938241, 941399, 476296, 488468, 320078, 896256, 476586, 939352, 900434, 312939,
339588, 489810, 891370, 477180, 335508, 950837, 927721, 484370, 488753, 930917, 317768, 923204, 492216, 931733, 332253, 320982, 489087, 358511, 471310, 487063, 495214, 951254, 335256, 486792, 919568,
487907, 485378, 920387, 470633, 937278, 472731, 474563, 951231, 919120, 939353, 926719, 479255, 335400, 940598, 492244, 492951, 486783, 945678, 329621, 919404, 930058, 894136, 897634, 934717, 484017,
949834, 485300, 895265, 471936, 939225, 919419, 486924, 923497, 926473, 917732, 474178, 934753, 925100, 944481, 481037, 478176, 481450, 482511, 950365, 493618, 482818, 312807, 475168, 910333, 939998,
495082, 911478, 903004, 921362, 929022, 944205, 477894, 493541, 902317, 485557, 330600, 355185, 934727, 487793, 945001, 479342, 317848, 487428, 930770, 938368, 495357, 934248, 496842, 892260, 483518,
949376, 934564, 940009, 487679, 948218, 890460, 936746, 479953, 480636, 947638, 480442, 491776, 473508, 939468, 476544, 926321, 938234, 317410, 495700, 951357, 950601, 327036, 927007, 495585, 488330,
316979, 893998, 487361, 910368, 896469, 333053, 942976, 934591, 472070, 943231, 347325, 489157, 486871, 323927, 481432, 322382, 938089, 470656, 928663, 941393, 478051, 931346, 480768, 927086, 495961,
948274, 494541, 471564, 358061, 319534, 487374, 888858, 915392, 937176, 479358, 485153, 356389, 478024, 944158, 318850, 478401, 486090, 484403, 936587, 489848, 333554, 943758, 930960, 346389, 352151,
944404, 334946, 320079, 478058, 941736, 483133, 324943, 491666, 949490, 483761, 481718, 483517, 492802, 935522, 490379, 922245, 332390, 912607, 471685, 357005, 496882, 943606, 341204, 492228, 322443,
944495, 488786, 926121, 901770, 488199, 493620, 477071, 479452, 479767, 928898, 478826, 473274, 351372, 496255, 922541, 471237, 950366, 488886, 472398, 496690, 945550, 491288, 943775, 923925, 353398,
948332, 945948, 927596, 484143, 896343, 491005, 322491, 491342, 490265, 939472, 948854, 336806, 924111, 923418, 473514, 943031, 487771, 940276, 336411, 483627, 476521, 337713, 315984, 482215, 928241,
900998, 489208, 340386, 945375, 483858, 484191, 951500, 478958, 944516, 486615, 473339, 487162, 944709, 934754, 484930, 334804, 923591, 495081, 487367, 915783, 348528, 348779, 949937, 928823, 489043,
332511, 323669, 944190, 487368, 349529, 320242, 326110, 937728, 490508, 316186, 948460, 915066, 478974, 487839, 470286, 919570, 332244, 931131, 928006, 486315, 917064, 476065, 928861, 495467, 921424,
938116, 938102, 332761, 490561, 938606, 350938, 475783, 486098, 931432, 472892, 950950, 939454, 358942, 496742, 484745, 889656, 470295, 482413, 495185, 487058, 316612, 470889, 930294, 471112, 475759,
357447, 472990, 927505, 949660, 483735, 482563, 950479, 944253, 933914, 945138, 927009, 949658, 493100, 486205, 491817, 316857, 949197, 944813, 495879, 491755, 317312, 476728, 951776, 474543, 924514,
473744, 472690, 919625, 485301, 491819, 488687, 489574, 941065, 478294, 343509, 496649, 946863, 488877, 928275, 888668, 902651, 919093, 942130, 496879, 493294, 916163, 355525, 332525, 483001, 470906,
921128, 939031, 897087, 926527, 887599, 927910, 926969, 897475, 492320, 950270, 940431, 497258, 940425, 322461, 474776, 485612, 902806, 937966, 909633, 476817, 474510, 351109, 492124, 483824, 496480,
946845, 496448, 920022, 888624, 493302, 477251, 928793, 942362, 944453, 902501, 485607, 930053, 946608, 927934, 476881, 491927, 487414, 895170, 317700, 352825, 496475, 476532, 328336, 943543, 483444,
486872, 353720, 324042, 483746, 482921, 486206, 941442, 927173, 934718, 893389, 477353, 483853, 480760, 332561, 472617, 313108, 945551, 496130, 477490, 495846, 908220, 932108, 927597, 922978, 922256,
949887, 951975, 484066, 470321, 923800, 939730, 319692, 311756, 482946, 471329, 935233, 937828, 910785, 494946, 490270, 919333, 921503, 929884, 950891, 482142, 938064, 486784, 930961, 339148, 495621,
905518, 472064, 475075, 491448, 898746, 923338, 311459, 937729, 474214, 496108, 925432, 895679, 478824, 918394, 476633, 477352, 941879, 484214, 926567, 316562, 949118, 475495, 471767, 490509, 939455,
479857, 941477, 897900, 944429, 907771, 920571, 485899, 927852, 314547, 485372, 497322, 901830, 471087, 472410, 917424, 478626, 901794, 490476, 926296, 493043, 333664, 934247, 919181, 926322, 481838,
952276, 486580, 479167, 927619, 922711, 949638, 484959, 936837, 941038, 496819, 943995, 917651, 479765, 487906, 943901, 312429, 925827, 917892, 482716, 320730, 480040, 489648, 485985, 915977, 951726,
482064, 482574, 327776, 471142, 934126, 484968, 350922, 471522, 312882, 490460, 944494, 944508, 473366, 496820, 903266, 470229, 890140, 907461, 491628, 490436, 905698, 938177, 922420, 472917, 351269,
913068, 476039, 338526, 311313, 479980, 946710, 353623, 943403, 473331, 929422, 495420, 355779, 931262, 483907, 489205, 938068, 921153, 919890, 491224, 321394, 321280, 930907, 480637, 495190, 487276,
937577, 930987, 486581, 480585, 943626, 470470, 904083, 927083, 353131, 486650, 945746, 927433, 926783, 477510, 939607, 494878, 928372, 934168, 940070, 932592, 317804, 495923, 935540, 937568, 495973,
356357, 901398, 927851, 477746

Targets with a motif in a conserved element (1432):
311286, 311407, 311551, 311790, 311843, 311956, 311964, 312030, 312408, 312568, 312611, 312620, 312653, 312664, 312791, 312915, 312970, 313028, 313480, 313543, 313859, 313937, 314063, 314093, 314163,
314186, 314348, 314605, 314800, 314862, 315015, 315023, 315035, 315042, 315436, 315588, 316086, 316221, 316241, 316721, 316796, 316927, 316941, 317350, 317389, 317456, 317662, 317764, 317774, 317971,
317994, 318005, 318159, 318716, 318738, 319438, 319460, 319461, 319606, 319792, 320007, 320067, 320107, 320281, 320426, 321255, 321431, 321547, 321591, 321719, 322085, 322384, 322448, 322596, 322696,
323007, 323036, 323231, 323502, 323586, 323657, 323710, 323930, 324018, 324032, 324038, 324444, 324619, 324620, 324763, 325028, 325054, 325400, 325857, 326056, 326186, 326244, 326738, 326742, 326902,
326979, 326991, 327082, 327116, 327182, 327243, 327335, 327351, 327414, 327685, 327819, 328154, 328155, 328224, 328571, 328588, 328749, 328881, 328905, 329043, 329065, 329112, 329352, 329509, 329817,
330015, 330455, 330484, 330667, 330893, 331018, 331045, 331395, 331477, 331786, 331859, 331952, 332111, 332329, 332593, 332615, 332862, 333080, 333172, 333180, 333465, 333566, 334507, 334563, 334826,
335126, 335127, 335316, 335514, 336321, 336994, 337754, 338529, 338750, 338999, 339396, 339423, 339448, 339633, 339887, 340538, 340760, 340841, 341089, 341449, 341711, 341965, 342182, 342502, 343089,
343169, 343234, 343571, 343891, 345092, 345267, 345494, 345758, 346362, 347271, 347509, 347894, 349318, 349820, 350023, 350245, 350459, 350872, 351347, 351421, 352054, 352144, 352174, 352245, 353421,
353574, 353700, 354168, 354244, 354568, 354635, 355235, 355453, 355547, 356549, 357492, 357521, 357563, 358193, 358267, 358300, 358729, 358984, 359111, 470051, 470081, 470083, 470088, 470098, 470161,
470181, 470233, 470234, 470252, 470330, 470539, 470669, 470691, 470695, 470748, 470810, 470815, 470845, 470848, 470899, 470900, 470999, 471138, 471258, 471351, 471352, 471353, 471366, 471432, 471447,
471668, 471712, 471797, 471799, 471887, 471888, 471939, 471958, 472044, 472129, 472139, 472171, 472216, 472263, 472387, 472389, 472396, 472603, 472693, 472886, 473002, 473075, 473131, 473256, 473376,
473379, 473408, 473452, 473453, 473473, 473504, 473506, 473830, 473945, 474002, 474056, 474121, 474136, 474167, 474173, 474241, 474271, 474340, 474375, 474388, 474413, 474417, 474447, 474651, 474778,
474944, 474974, 474999, 475014, 475037, 475057, 475074, 475101, 475110, 475147, 475153, 475300, 475533, 475539, 475652, 475678, 475688, 475845, 475946, 476146, 476148, 476192, 476243, 476279, 476300,
476333, 476340, 476383, 476564, 476572, 476589, 476678, 476765, 476797, 476807, 476853, 476888, 476912, 476933, 477028, 477073, 477185, 477193, 477247, 477288, 477291, 477305, 477320, 477332, 477338,
477366, 477426, 477452, 477495, 477520, 477563, 477590, 477683, 477686, 477694, 477812, 477867, 477918, 477932, 478009, 478033, 478044, 478079, 478188, 478246, 478268, 478282, 478288, 478290, 478400,
478421, 478443, 478464, 478465, 478466, 478510, 478521, 478525, 478579, 478588, 478603, 478641, 478716, 478721, 478822, 478960, 479057, 479156, 479163, 479168, 479249, 479261, 479309, 479336, 479356,
479368, 479404, 479436, 479490, 479508, 479518, 479575, 479611, 479641, 479647, 479655, 479722, 479745, 479836, 479878, 479910, 479911, 479931, 479942, 479972, 479983, 480003, 480108, 480202, 480213,
480227, 480266, 480308, 480370, 480391, 480507, 480508, 480553, 480606, 480608, 480627, 480665, 480677, 480748, 480926, 480928, 480941, 480991, 481003, 481036, 481043, 481113, 481178, 481185, 481378,
481536, 481564, 481593, 481687, 481760, 481765, 481807, 481885, 481911, 482011, 482017, 482042, 482088, 482091, 482095, 482124, 482182, 482339, 482441, 482460, 482461, 482470, 482640, 482670, 482689,
482724, 482844, 482879, 482892, 482913, 482928, 482933, 483012, 483031, 483038, 483125, 483191, 483192, 483312, 483318, 483412, 483415, 483486, 483559, 483603, 483683, 483690, 484005, 484042, 484087,
484096, 484149, 484163, 484333, 484402, 484422, 484429, 484430, 484438, 484562, 484701, 484760, 484858, 485059, 485066, 485156, 485214, 485217, 485234, 485258, 485313, 485327, 485366, 485386, 485388,
485395, 485410, 485427, 485438, 485440, 485538, 485723, 485748, 485754, 485760, 485794, 485863, 485874, 485877, 485965, 485977, 486057, 486087, 486119, 486123, 486150, 486159, 486261, 486262, 486311,
486318, 486407, 486469, 486540, 486566, 486567, 486577, 486578, 486635, 486740, 486762, 486870, 486928, 486945, 486984, 486992, 486999, 487065, 487101, 487244, 487264, 487306, 487349, 487366, 487468,
487469, 487477, 487536, 487557, 487629, 487695, 487696, 487746, 487754, 487865, 487882, 487900, 487959, 487960, 487982, 487999, 488085, 488115, 488160, 488201, 488236, 488237, 488263, 488358, 488361,
488367, 488472, 488495, 488629, 488653, 488737, 488760, 488788, 488820, 488851, 488878, 488888, 488891, 488893, 488897, 488920, 488925, 488984, 489009, 489019, 489021, 489037, 489137, 489144, 489156,
489170, 489270, 489277, 489361, 489362, 489420, 489466, 489606, 489653, 489685, 489753, 489910, 489952, 489963, 490115, 490158, 490186, 490276, 490284, 490285, 490336, 490412, 490420, 490474, 490566,
490568, 490619, 490680, 490732, 490755, 490757, 490770, 490823, 490831, 490838, 490856, 490979, 491075, 491109, 491122, 491173, 491240, 491252, 491303, 491329, 491382, 491556, 491569, 491620, 491674,
491683, 491722, 491771, 491772, 491792, 491846, 491868, 491905, 491980, 491981, 492045, 492087, 492088, 492106, 492111, 492151, 492254, 492258, 492272, 492273, 492300, 492304, 492315, 492350, 492423,
492432, 492459, 492469, 492471, 492486, 492520, 492557, 492692, 492693, 492703, 492783, 492810, 492911, 492927, 492955, 492981, 493010, 493019, 493170, 493193, 493257, 493268, 493386, 493473, 493476,
493483, 493513, 493573, 493576, 493687, 493920, 493934, 494100, 494156, 494183, 494201, 494260, 494332, 494356, 494427, 494484, 494525, 494602, 494659, 494684, 494724, 494744, 494802, 494813, 494824,
494860, 494914, 494942, 495015, 495016, 495042, 495046, 495092, 495116, 495170, 495179, 495223, 495242, 495484, 495534, 495607, 495631, 495645, 495652, 495663, 495766, 495801, 495816, 495827, 495843,
495917, 495958, 495966, 495968, 495984, 495999, 496200, 496212, 496246, 496249, 496269, 496271, 496478, 496525, 496533, 496535, 496551, 496584, 496612, 496619, 496620, 496634, 496648, 496682, 496683,
496743, 496747, 496782, 496783, 496845, 496925, 497165, 497166, 497223, 497264, 497343, 497373, 497391, 887464, 887783, 887802, 887824, 888385, 888428, 888595, 888770, 888825, 889026, 889153, 889727,
889984, 890115, 890595, 890638, 890682, 890688, 890808, 890983, 891186, 891234, 891509, 891588, 892013, 892173, 892520, 892739, 893517, 893654, 893752, 893801, 893810, 894063, 894546, 894836, 894853,
895168, 895553, 895777, 896342, 897155, 897247, 897524, 897624, 897698, 897839, 897870, 897920, 898761, 899069, 899207, 899237, 899620, 899705, 899731, 899871, 900246, 901018, 901060, 901241, 901385,
902101, 902143, 902514, 902531, 903317, 903545, 903586, 903949, 904095, 904129, 904239, 904514, 904884, 905549, 905653, 905913, 906210, 906399, 906507, 906541, 906699, 906834, 906954, 907480, 907912,
908089, 908458, 908599, 908693, 908719, 908768, 908864, 909433, 909573, 909634, 909652, 909736, 909785, 909796, 910096, 910315, 910369, 910550, 910852, 911029, 911053, 911261, 911263, 911640, 911684,
911775, 912222, 912397, 912582, 912705, 913045, 913285, 913449, 913657, 913777, 914471, 915225, 915326, 915450, 915583, 915755, 915958, 916303, 916491, 916552, 916914, 916985, 917563, 917668, 917793,
918311, 918499, 918538, 918726, 918858, 918919, 918979, 918980, 919108, 919125, 919143, 919164, 919175, 919226, 919388, 919426, 919569, 919585, 919623, 919812, 919849, 920040, 920079, 920141, 920142,
920143, 920164, 920365, 920412, 920458, 920474, 920522, 920561, 920584, 920672, 920730, 920744, 920787, 920943, 921129, 921163, 921219, 921335, 921495, 921634, 921775, 921800, 921841, 921869, 921894,
921939, 922006, 922127, 922229, 922321, 922479, 922544, 922639, 922640, 922911, 922937, 922941, 922996, 923056, 923075, 923155, 923403, 923636, 923739, 923818, 923882, 923945, 924071, 924078, 924117,
924157, 924164, 924165, 924484, 924667, 924677, 924694, 924769, 924869, 924910, 924973, 925035, 925053, 925104, 925515, 925518, 925655, 925912, 925994, 926235, 926497, 926563, 926590, 926759, 926763,
926777, 926864, 926914, 926922, 926950, 926972, 926998, 926999, 927059, 927133, 927187, 927326, 927333, 927337, 927392, 927413, 927476, 927508, 927517, 927538, 927565, 927684, 927697, 927706, 927902,
927953, 928122, 928208, 928411, 928461, 928475, 928476, 928513, 928536, 928694, 928710, 928711, 928719, 928723, 928875, 928879, 928962, 928964, 929052, 929203, 929287, 929307, 929350, 929352, 929358,
929394, 929397, 929419, 929616, 929662, 929675, 929690, 929724, 929797, 929841, 929843, 929856, 929965, 930123, 930196, 930298, 930508, 930537, 930626, 930902, 930924, 930934, 931049, 931060, 931271,
931277, 931308, 931405, 931532, 931589, 931590, 931769, 931833, 931886, 931896, 932004, 932019, 932028, 932046, 932055, 932059, 932129, 932171, 932181, 932182, 932189, 932325, 932367, 932420, 932444,
932470, 932499, 932635, 932662, 932683, 932725, 932970, 932978, 933024, 933209, 933318, 933390, 933558, 933590, 933625, 933646, 933777, 933824, 933903, 933948, 933974, 933983, 934057, 934274, 934293,
934330, 934382, 934426, 934441, 934641, 934672, 934787, 934834, 934847, 934913, 934959, 934984, 934985, 935031, 935057, 935085, 935099, 935133, 935153, 935207, 935260, 935265, 935376, 935473, 935542,
935552, 935564, 935565, 935609, 935642, 935657, 935763, 935860, 936195, 936365, 936457, 936487, 936663, 936858, 937138, 937580, 937638, 937642, 937789, 937821, 937893, 937908, 937924, 937931, 937985,
938046, 938084, 938194, 938223, 938226, 938238, 938312, 938326, 938330, 938472, 938542, 938591, 938731, 938800, 938877, 938922, 939075, 939179, 939208, 939324, 939340, 939386, 939440, 939441, 939448,
939449, 939482, 939636, 939699, 939709, 939840, 939859, 939904, 940069, 940175, 940271, 940294, 940314, 940494, 940535, 940606, 940609, 940670, 940682, 940683, 940821, 940836, 940873, 940877, 940882,
940949, 940980, 941015, 941166, 941187, 941202, 941238, 941243, 941257, 941278, 941283, 941293, 941351, 941476, 941545, 941659, 941687, 941712, 941731, 941740, 941877, 941921, 941995, 942023, 942024,
942118, 942140, 942188, 942254, 942257, 942357, 942358, 942697, 942853, 942896, 942918, 942977, 943062, 943396, 943421, 943471, 943539, 943587, 943750, 943792, 943798, 943862, 943904, 943987, 943990,
944199, 944202, 944293, 944298, 944342, 944520, 944576, 944597, 944731, 944766, 945111, 945158, 945184, 945237, 945243, 945307, 945424, 945520, 945524, 945578, 945721, 945757, 946002, 946012, 946315,
946347, 946348, 946515, 946522, 946602, 946645, 946663, 946694, 946724, 946753, 946791, 946858, 946935, 946959, 946991, 947079, 947127, 947275, 947402, 947484, 947487, 947666, 947828, 948401, 948717,
948912, 949022, 949039, 949040, 949043, 949044, 949105, 949110, 949114, 949390, 949403, 949441, 949481, 949543, 949747, 949847, 949862, 949952, 950087, 950332, 950339, 950348, 950526, 950559, 950590,
950681, 950731, 950814, 950832, 950897, 950983, 951139, 951204, 951209, 951256, 951257, 951297, 951309, 951310, 951350, 951363, 951366, 951380, 951392, 951435, 951452, 951491, 951497, 951505, 951535,
951543, 951584, 951618, 951910, 952180, 952424, 952620
